# Arginine and proline metabolism - Marilutibacter alkalisoli
KEGG pathway lyj00330
Organism: Marilutibacter alkalisoli (Prokaryotes > Bacteria > other Gammaproteobacteria > Marilutibacter)
Projected from a reference pathway through KEGG orthologs, so not all of it need apply to this organism.
Class: Metabolism > Amino acid metabolism

## Polyamine biosynthesis, arginine => agmatine => putrescine => spermidine (module M00133, partly present)
1) L-Arginine => Agmatine. L-Arginine <=> Agmatine + CO2 (R00566, EC 4.1.1.19). Catalysed by arginine decarboxylase: speA (FKV23_00925).
2) Agmatine => Putrescine. Reaction R01157. No gene is listed for this step.
3) New starting compound: S-Adenosyl-L-methionine => S-Adenosylmethioninamine. S-Adenosyl-L-methionine + H+ <=> S-Adenosylmethioninamine + CO2 (R00178, EC 4.1.1.50). Catalysed by S-adenosylmethionine decarboxylase: speD (FKV23_13925).
4) S-Adenosylmethioninamine + Putrescine => Spermidine. S-Adenosylmethioninamine + Putrescine <=> 5'-Methylthioadenosine + Spermidine (R01920, EC 2.5.1.16). Catalysed by spermidine synthase: speE (FKV23_00920), FKV23_09420.

## Proline biosynthesis, glutamate => proline (module M00015, partly present)
1) L-Glutamate => L-Glutamyl 5-phosphate. ATP + L-Glutamate <=> ADP + L-Glutamyl 5-phosphate (R00239, EC 2.7.2.11). Catalysed by glutamate 5-kinase: proB (FKV23_10155).
2) L-Glutamyl 5-phosphate => L-Glutamate 5-semialdehyde. Reaction R03313. No gene is listed for this step.
3) L-Glutamate 5-semialdehyde <=> (S)-1-Pyrroline-5-carboxylate. L-Glutamate 5-semialdehyde <=> (S)-1-Pyrroline-5-carboxylate + H2O (R03314). Non-enzymatic.
4) (S)-1-Pyrroline-5-carboxylate <=> L-Proline. L-Proline + NADP+ <=> (S)-1-Pyrroline-5-carboxylate + NADPH + H+ (R01251, EC 1.5.1.2). Catalysed by pyrroline-5-carboxylate reductase: FKV23_03815.

## Further reactions
gamma-L-Glutamylputrescine => gamma-Glutamyl-gamma-aminobutyraldehyde. gamma-L-Glutamylputrescine + H2O + Oxygen <=> gamma-Glutamyl-gamma-aminobutyraldehyde + Ammonia + Hydrogen peroxide (R07415, EC 1.4.3.-). Catalysed by gamma-glutamylputrescine oxidase: FKV23_08255.
(S)-1-Pyrroline-5-carboxylate <=> L-Proline. L-Proline + NAD+ <=> (S)-1-Pyrroline-5-carboxylate + NADH + H+ (R01248, EC 1.5.1.2). Catalysed by pyrroline-5-carboxylate reductase: FKV23_03815.
L-Arginine => L-Ornithine. L-Arginine + H2O <=> L-Ornithine + Urea (R00551, EC 3.5.3.1). Catalysed by arginase: rocF (FKV23_14195).
N-Carbamoylputrescine => Putrescine. N-Carbamoylputrescine + H2O <=> Putrescine + CO2 + Ammonia (R01152, EC 3.5.1.53). Catalysed by N-carbamoylputrescine amidase: FKV23_08320.
Creatinine => N-Methylhydantoin. Creatinine + H2O <=> N-Methylhydantoin + Ammonia (R02922, EC 3.5.4.21). Catalysed by cytosine/creatinine deaminase: FKV23_14715.
L-1-Pyrroline-3-hydroxy-5-carboxylate => Hydroxyproline. Hydroxyproline + NAD+ <=> L-1-Pyrroline-3-hydroxy-5-carboxylate + NADH + H+ (R03291, EC 1.5.1.2). Catalysed by pyrroline-5-carboxylate reductase: FKV23_03815.
L-1-Pyrroline-3-hydroxy-5-carboxylate => Hydroxyproline. Hydroxyproline + NADP+ <=> L-1-Pyrroline-3-hydroxy-5-carboxylate + NADPH + H+ (R03293, EC 1.5.1.2). Catalysed by pyrroline-5-carboxylate reductase: FKV23_03815.
L-erythro-4-Hydroxyglutamate => (4R)-4-Hydroxy-2-oxoglutarate. L-erythro-4-Hydroxyglutamate + 2-Oxoglutarate <=> (4R)-4-Hydroxy-2-oxoglutarate + L-Glutamate (R05052, EC 2.6.1.1). Catalysed by aspartate aminotransferase: FKV23_11670.
Peptide => L-Proline. Peptide + H2O <=> L-Proline + Peptide (R00135, EC 3.4.11.5). Catalysed by proline iminopeptidase: pip (FKV23_12145).
